L-phenylalanine degradation in Nonomuraea longispora

Class: Amino-acid degradation. Proteins placed by automatic annotation (unreviewed entries).

Other members. Genes: fahA (E1267_33750, A0A4R4MX05)
